A KEGG organism pathway
Organism: Neurospora tetrasperma (Eukaryotes > Fungi > Ascomycetes > Sordariomycetes)
Projected from a reference pathway through KEGG orthologs, so not all of it need apply to this organism.

## Reactions
L-Aspartate => 4-Phospho-L-aspartate. ATP + L-Aspartate <=> ADP + 4-Phospho-L-aspartate (R00480, EC 2.7.2.4). Catalysed by aspartate kinase: NEUTE1DRAFT_115726 (NEUTE1DRAFT115726).
Sulfate => Adenylyl sulfate. ATP + Sulfate <=> Diphosphate + Adenylyl sulfate (R00529, EC 2.7.7.4). Catalysed by sulfate adenylyltransferase: NEUTE1DRAFT_118529 (NEUTE1DRAFT118529).

## Other genes on the map
NEUTE1DRAFT_92891 (NEUTE1DRAFT92891): aspartate-semialdehyde dehydrogenase [K00133; EC 1.2.1.11]

This pathway is Monobactam biosynthesis - Neurospora tetrasperma.
KEGG pathway nte00261
Class: Metabolism > Biosynthesis of other secondary metabolites
